UDP-alpha-D-glucuronate biosynthesis in Limibacillus halophilus

Class: Nucleotide-sugar biosynthesis. Proteins placed by automatic annotation (unreviewed entries).

Sub-pathway: UDP-alpha-D-glucuronate from UDP-alpha-D-glucose
Step 1 of 1: UDP-glucose 6-dehydrogenase (EC 1.1.1.22). Genes: FHR98_000702 (A0A839SRU1)
  UDP-alpha-D-glucose + 2 NAD(+) + H2O = UDP-alpha-D-glucuronate + 2 NADH + 3 H(+) [RHEA:23596]
